# Cytoskeleton organisation > microtubular network > microtubule Tubulin heterodimer formation > Augmin gamma-Tubulin Ring Complex recruiting complex > component AUG6

Organism: Davidia involucrata
Source: MapMan bin assignment (PLAZA 5.0)

Genes assigned to this bin (2):
- Dinv25694
- Dinv33384

Identifier: 20.1.2.2.6
Parent bin: Cytoskeleton organisation > microtubular network > microtubule Tubulin heterodimer formation > Augmin gamma-Tubulin Ring Complex recruiting complex
